Pathway: Lysine biosynthesis - Janibacter sp. YB324
KEGG pathway jay00300
Organism: Janibacter sp. YB324 (Prokaryotes > Bacteria > Actinomycetota > Janibacter)
Projected from a reference pathway through KEGG orthologs, so not all of it need apply to this organism.
Only part of this genome's gene assignments is listed here.
Class: Metabolism > Amino acid metabolism

[Lysine biosynthesis, succinyl-DAP pathway, aspartate => lysine (module M00016, complete in this genome)]
1) L-Aspartate => 4-Phospho-L-aspartate. ATP + L-Aspartate <=> ADP + 4-Phospho-L-aspartate (R00480, EC 2.7.2.4). Catalysed by aspartate kinase: H7A72_13770.
2) 4-Phospho-L-aspartate => L-Aspartate 4-semialdehyde. L-Aspartate 4-semialdehyde + Orthophosphate + NADP+ <=> 4-Phospho-L-aspartate + NADPH + H+ (R02291, EC 1.2.1.11). Catalysed by aspartate-semialdehyde dehydrogenase: H7A72_09685, H7A72_13765.
3) L-Aspartate 4-semialdehyde => (2S,4S)-4-Hydroxy-2,3,4,5-tetrahydrodipicolinate. L-Aspartate 4-semialdehyde + Pyruvate <=> (2S,4S)-4-Hydroxy-2,3,4,5-tetrahydrodipicolinate + H2O (R10147, EC 4.3.3.7). Catalysed by 4-hydroxy-tetrahydrodipicolinate synthase: H7A72_07870, dapA (H7A72_10225), H7A72_13115.
4) (2S,4S)-4-Hydroxy-2,3,4,5-tetrahydrodipicolinate => 2,3,4,5-Tetrahydrodipicolinate. 2,3,4,5-Tetrahydrodipicolinate + NAD+ + H2O <=> (2S,4S)-4-Hydroxy-2,3,4,5-tetrahydrodipicolinate + NADH + H+ (R04198, EC 1.17.1.8). Catalysed by 4-hydroxy-tetrahydrodipicolinate reductase: H7A72_10270. Alternatively: 2,3,4,5-Tetrahydrodipicolinate + NADP+ + H2O <=> (2S,4S)-4-Hydroxy-2,3,4,5-tetrahydrodipicolinate + NADPH + H+ (R04199, EC 1.17.1.8). Catalysed by 4-hydroxy-tetrahydrodipicolinate reductase: H7A72_10270.
5) 2,3,4,5-Tetrahydrodipicolinate => N-Succinyl-2-L-amino-6-oxoheptanedioate. Succinyl-CoA + 2,3,4,5-Tetrahydrodipicolinate + H2O <=> CoA + N-Succinyl-2-L-amino-6-oxoheptanedioate (R04365, EC 2.3.1.117). Catalysed by 2,3,4,5-tetrahydropyridine-2,6-dicarboxylate N-succinyltransferase: dapD (H7A72_03445).
6) N-Succinyl-2-L-amino-6-oxoheptanedioate <=> N-Succinyl-LL-2,6-diaminoheptanedioate. N-Succinyl-LL-2,6-diaminoheptanedioate + 2-Oxoglutarate <=> N-Succinyl-2-L-amino-6-oxoheptanedioate + L-Glutamate (R04475, EC 2.6.1.17). Catalysed by acetylornithine/N-succinyldiaminopimelate aminotransferase: H7A72_09160.
7) N-Succinyl-LL-2,6-diaminoheptanedioate => LL-2,6-Diaminoheptanedioate. N-Succinyl-LL-2,6-diaminoheptanedioate + H2O <=> Succinate + LL-2,6-Diaminoheptanedioate (R02734, EC 3.5.1.18). Catalysed by succinyl-diaminopimelate desuccinylase: H7A72_03455.
8) LL-2,6-Diaminoheptanedioate <=> meso-2,6-Diaminoheptanedioate (R02735, EC 5.1.1.7). Catalysed by diaminopimelate epimerase: H7A72_10005.
9) meso-2,6-Diaminoheptanedioate => L-Lysine. meso-2,6-Diaminoheptanedioate <=> L-Lysine + CO2 (R00451, EC 4.1.1.20). Catalysed by diaminopimelate decarboxylase: lysA (H7A72_04130).

[Further reactions]
meso-2,6-Diaminoheptanedioate => UDP-N-acetylmuramoyl-L-alanyl-gamma-D-glutamyl-meso-2,6-diaminopimelate. ATP + UDP-N-acetylmuramoyl-L-alanyl-D-glutamate + meso-2,6-Diaminoheptanedioate <=> ADP + Orthophosphate + UDP-N-acetylmuramoyl-L-alanyl-gamma-D-glutamyl-meso-2,6-diaminopimelate (R02788, EC 6.3.2.13). Catalysed by UDP-N-acetylmuramoyl-L-alanyl-D-glutamate--2,6-diaminopimelate ligase: H7A72_05770.
UDP-N-acetylmuramoyl-L-alanyl-gamma-D-glutamyl-meso-2,6-diaminopimelate => UDP-N-acetylmuramoyl-L-alanyl-D-glutamyl-6-carboxy-L-lysyl-D-alanyl-D-alanine. ATP + UDP-N-acetylmuramoyl-L-alanyl-gamma-D-glutamyl-meso-2,6-diaminopimelate + D-Alanyl-D-alanine <=> ADP + Orthophosphate + UDP-N-acetylmuramoyl-L-alanyl-D-glutamyl-6-carboxy-L-lysyl-D-alanyl-D-alanine (R04617, EC 6.3.2.10). Catalysed by UDP-N-acetylmuramoyl-tripeptide--D-alanyl-D-alanine ligase: H7A72_05775.
L-Homoserine <=> L-Aspartate 4-semialdehyde. L-Homoserine + NAD+ <=> L-Aspartate 4-semialdehyde + NADH + H+ (R01773, EC 1.1.1.3). Catalysed by homoserine dehydrogenase: H7A72_04135.
L-Homoserine <=> L-Aspartate 4-semialdehyde. L-Homoserine + NADP+ <=> L-Aspartate 4-semialdehyde + NADPH + H+ (R01775, EC 1.1.1.3). Catalysed by homoserine dehydrogenase: H7A72_04135.

[Modules complete in this genome]
Lysine biosynthesis, succinyl-DAP pathway, aspartate => lysine (M00016)
